Organism: Quercus suber

Inferred computationally, by protein orthology, from the curated rice pathway; names of forms and residue numbers follow that pathway's proteins.

Steps, following the curated links (steps without a link are placed after those that make their inputs):

Step 1: Conversion of spermidine to spermine
Equation: SPM + H2O2 + 3-aminopropionaldehyde -> O2 + SPN + H2O
Location: cytosol
Catalysed by: gene-CFP56_53071 [plasma membrane], spermine oxidase activity (EC 1.5.3.16)
Where:
  SPM = spermidine(3+)
  3-aminopropionaldehyde = 3-aminopropanal
  SPN = spermine(4+)

Step 2: Conversion of spermine to spermidine
Equation: SPN + O2 + H2O -> SPM + H2O2 + 3-aminopropionaldehyde
Location: cytosol
Catalysed by: gene-CFP56_71312 [plasma membrane], spermine oxidase activity (EC 1.5.3.16)

Step 3: Conversion of spermidine to 1,3-diaminopropane
Equation: H2O + hydrogen acceptor + SPM -> hydrogen donor + 4-aminobutanal + 1,3-diaminopropane
Location: cytosol
Catalysed by: gene-CFP56_71312 [plasma membrane], obsolete spermidine oxidase (propane-1,3-diamine-forming) activity (EC 1.5.3.14)
Where:
  1,3-diaminopropane = trimethylenediamine
Followed by: step 4

Step 4: Conversion of 1,3-diaminopropane to 3-aminopropionaldehyde
Equation: 1,3-diaminopropane + H2O + O2 -> 3-aminopropionaldehyde + NH3 + H2O2
Location: cytosol
Catalysed by: Homologues of Amine oxidase, primary methylamine oxidase activity (EC 1.4.3.21)
Where:
  Homologues of Amine oxidase = any of gene-CFP56_75392, gene-CFP56_52683
Followed by: step 5

Step 5: Conversion of 3-aminopropionaldehyde to beta-alanine
Equation: 3-aminopropionaldehyde + NAD(P)+ + H2O -> b-Ala + NAD(P)H
Location: cytosol
Catalysed by: Aldehyde dehydrogenase, aldehyde dehydrogenase (NAD+) activity (EC 1.2.1.3)
Where:
  NAD(P)+ = any of NAD+, NADP+
  b-Ala = beta-alanine zwitterion
  NAD(P)H = any of NADH, NADPH
  Aldehyde dehydrogenase = any of gene-CFP56_23032, Homologues of Aldehyde dehydrogenase
  Homologues of Aldehyde dehydrogenase = any of gene-CFP56_13584, gene-CFP56_05123, gene-CFP56_13586, gene-CFP56_13587, gene-CFP56_13585, gene-CFP56_73738

Genes (11): gene-CFP56_05123, gene-CFP56_13584, gene-CFP56_13585, gene-CFP56_13586, gene-CFP56_13587, gene-CFP56_23032, gene-CFP56_52683, gene-CFP56_53071, gene-CFP56_71312, gene-CFP56_73738, gene-CFP56_75392

Pathway: Beta-alanine biosynthesis I
Plant Reactome R-QSU-1119567; GO: beta-alanine biosynthetic process (GO:0019483)

Part of: Amino acid biosynthesis